Lelliottia_amnigena_S32_bc32__testmultiplegenomes_RAST_fbamodel_SEED_model (TheMEMOLab/SalmonMicrobialGenomeAtlas_SMGA): Butanoate metabolism
Organism: Lelliottia amnigena
3 reactions and 6 genes.
The model file names no subsystems; reactions are grouped by the subsystem or pathway that their identifiers have in BiGG, VMH, KEGG or MetaCyc, so a group may be only a fragment of its pathway.

reaction | equation | compartment | EC | gene rule | PMID
rxn39373_c0: R Butane 2 3 diol NAD plus oxidoreductase | NAD + BDOH <-> NADH + H+ + (-)-acetoin | cytosol_0 | 1.1.1.4 | Lelliottia_amnigena_S32_bc32__testmultiplegenomes.RAST.CDS.5675 or Lelliottia_amnigena_S32_bc32__testmultiplegenomes.RAST.CDS.5676 or Lelliottia_amnigena_S32_bc32__testmultiplegenomes.RAST.CDS.5674 | -
rxn15383_c0: S 2 Hydroxy 2 methyl 3 oxobutanoate carboxy lyase | H+ + (2S)-2-hydroxy-2-methyl-3-oxobutanoate -> CO2 + (-)-acetoin | cytosol_0 | 4.1.1.5 | Lelliottia_amnigena_S32_bc32__testmultiplegenomes.RAST.CDS.5672 | -
rxn00988_c0: Acetoacetate:CoA ligase (AMP-forming) | ATP + CoA + Acetoacetate -> PPi + AMP + H+ + Acetoacetyl-CoA | cytosol_0 | 6.2.1.16 | Lelliottia_amnigena_S32_bc32__testmultiplegenomes.RAST.CDS.269 or Lelliottia_amnigena_S32_bc32__testmultiplegenomes.RAST.CDS.5145 | -

Genes: Lelliottia_amnigena_S32_bc32__testmultiplegenomes.RAST.CDS.5675, Lelliottia_amnigena_S32_bc32__testmultiplegenomes.RAST.CDS.5676, Lelliottia_amnigena_S32_bc32__testmultiplegenomes.RAST.CDS.5674, Lelliottia_amnigena_S32_bc32__testmultiplegenomes.RAST.CDS.5672, Lelliottia_amnigena_S32_bc32__testmultiplegenomes.RAST.CDS.269, Lelliottia_amnigena_S32_bc32__testmultiplegenomes.RAST.CDS.5145